phaeogem Pleurocladia lacustris: TCA cycle III (animals)
Organism: Pleurocladia lacustris
8 reactions and 20 genes.

- (S)-malate <-> fumarate + H2O in the cytosol. (S)-Malate hydro-lyase, encoded by (P_lacustris_contig723_13856_1) or (P_lacustris_contig132_2277_1) or (P_lacustris_contig96_15954_1) or (P_lacustris_contig1079_673_1).
- D-threo-isocitrate + NAD+ -> 2-oxoglutarate + CO2 + NADH in the cytosol. Beta-ketoglutaric-isocitric carboxylase, encoded by (P_lacustris_contig437_10487_1) or (P_lacustris_contig501_11362_1) or (P_lacustris_contig526_11659_1).
- 2-oxoglutarate + CoA + NAD+ -> succinyl-CoA + CO2 + NADH in the cytosol. 2-oxoglutarate dehydrogenase complex, encoded by P_lacustris_contig1176_1336_1.
- succinate + CoA + ATP <-> succinyl-CoA + ADP + phosphate in the cytosol. Succinate:CoA ligase (ADP-forming), encoded by P_lacustris_contig15_3355_1.
- succinate + GTP + CoA <-> succinyl-CoA + GDP + phosphate in the cytosol. Succinate:CoA ligase (GDP-forming), encoded by P_lacustris_contig15_3355_1.
- (S)-malate + NAD+ <-> oxaloacetate + NADH + H+ in the cytosol. (S)-malate:NAD+ oxidoreductase, encoded by (P_lacustris_contig517_11554_1) or (P_lacustris_contig24_7204_1) or (P_lacustris_contig284_8271_1) or (P_lacustris_contig32_8839_1) or (P_lacustris_contig549_11916_1) or (P_lacustris_contig549_11916_1 and P_lacustris_contig32_8839_1) or (P_lacustris_contig32_8840_1).
- acetyl-CoA + H2O + oxaloacetate -> citrate + CoA + H+ in the cytosol. Citrate oxaloacetate-lyase ((pro-3S)-CH2COO- -> acetyl-CoA), encoded by P_lacustris_contig372_9600_1.
- a ubiquinone + succinate -> a ubiquinol + fumarate in the cytosol. succinate dehydrogenase (ubiquinone), encoded by (P_lacustris_contig885_15327_1) or (P_lacustris_contig98_16116_1) or (P_lacustris_contig17_4415_1) or (P_lacustris_contig670_13314_1).